# Limonene and pinene degradation - Flagellatimonas centrodinii
KEGG pathway fce00903
Organism: Flagellatimonas centrodinii (Prokaryotes > Bacteria > other Gammaproteobacteria > Flagellatimonas)
Derived from the reference map by orthology, which does not show that the pathway is active here.
Class: Metabolism > Metabolism of terpenoids and polyketides

Reactions:
* (3S,6R)-6-Isopropenyl-3-methyl-2-oxo-oxepanone => (5R)-6-Hydroxy-5-isopropenyl-2-methylhexanoate. (3S,6R)-6-Isopropenyl-3-methyl-2-oxo-oxepanone + H2O <=> (5R)-6-Hydroxy-5-isopropenyl-2-methylhexanoate (R06391, EC 3.1.1.83). Catalysed by epsilon-lactone hydrolase: JN531_004185, JN531_008930.
* (4R,7R)-4-Isopropenyl-7-methyl-2-oxo-oxepanone => (3R)-6-Hydroxy-3-isopropenyl-heptanoate. (4R,7R)-4-Isopropenyl-7-methyl-2-oxo-oxepanone + H2O <=> (3R)-6-Hydroxy-3-isopropenyl-heptanoate (R06390, EC 3.1.1.83). Catalysed by epsilon-lactone hydrolase: JN531_004185, JN531_008930.
* Perillyl aldehyde => Perillic acid. Perillyl aldehyde + H2O + NAD+ <=> Perillic acid + NADH + H+ (R06366, EC 1.2.1.3). Catalysed by aldehyde dehydrogenase (NAD+): JN531_004910, JN531_006230, JN531_007645, JN531_008650.
* (3S,6S)-6-Isopropenyl-3-methyl-2-oxo-oxepanone => (5S)-6-Hydroxy-5-isopropenyl-2-methylhexanoate. (3S,6S)-6-Isopropenyl-3-methyl-2-oxo-oxepanone + H2O <=> (5S)-6-Hydroxy-5-isopropenyl-2-methylhexanoate (R06393, EC 3.1.1.83). Catalysed by epsilon-lactone hydrolase: JN531_004185, JN531_008930.
* (4S,7R)-4-Isopropenyl-7-methyl-2-oxo-oxepanone => (3S)-6-Hydroxy-3-isopropenyl-heptanoate. (4S,7R)-4-Isopropenyl-7-methyl-2-oxo-oxepanone + H2O <=> (3S)-6-Hydroxy-3-isopropenyl-heptanoate (R06392, EC 3.1.1.83). Catalysed by epsilon-lactone hydrolase: JN531_004185, JN531_008930.
